# Pentose and glucuronate interconversions - Hippoglossus stenolepis (Pacific halibut)
KEGG pathway hsp00040
Organism: Hippoglossus stenolepis (Pacific halibut) (Eukaryotes > Animals > Fishes > other Teleostei)
The steps and any description are KEGG's general ones. This genome's genes are matched to them by orthology.
Class: Metabolism > Carbohydrate metabolism

Glucuronate pathway (uronate pathway) (module M00014, complete in this genome):
1) UDP-glucose <=> UDP-glucuronate. UDP-glucose + H2O + 2 NAD+ <=> UDP-glucuronate + 2 NADH + 2 H+ (R00286, EC 1.1.1.22). Catalysed by UDPglucose 6-dehydrogenase: ugdh (118118828).
2) UDP-glucuronate <=> beta-D-Glucuronoside. UDP-glucuronate + ROH <=> UDP + beta-D-Glucuronoside (R01383, EC 2.4.1.17). Catalysed by glucuronosyltransferase: 118100520, ugt5g1 (118103039), 118109246, 118109655, 118109687, 118109712, 118113896, 118114703, 118114705, 118118082, 118119891, 118121738, 118122648, 118125499, 124852408.
3) beta-D-Glucuronoside => D-Glucuronate. H2O + beta-D-Glucuronoside <=> D-Glucuronate + Alcohol (R01478, EC 3.2.1.31). Catalysed by beta-glucuronidase: gusb (118121754); klotho: kl (118122478).
4) D-Glucuronate <=> L-Gulonate. L-Gulonate + NADP+ <=> D-Glucuronate + NADPH + H+ (R01481, EC 1.1.1.2). Catalysed by alcohol dehydrogenase (NADP+): akr1a1a (118115081), akr1a1b (118121428).
5) L-Gulonate <=> 3-Dehydro-L-gulonate. L-Gulonate + NAD+ <=> 3-Dehydro-L-gulonate + NADH + H+ (R02640, EC 1.1.1.45). Catalysed by L-gulonate 3-dehydrogenase: cryl1 (118120347).
6) 3-Dehydro-L-gulonate <=> L-Xylulose. Reaction R01905. No gene is listed for this step.
7) L-Xylulose <=> Xylitol. Xylitol + NADP+ <=> L-Xylulose + NADPH + H+ (R01904, EC 1.1.1.10). Catalysed by L-xylulose reductase: dcxr (118101107).
8) Xylitol <=> D-Xylulose. Xylitol + NAD+ <=> D-Xylulose + NADH + H+ (R01896, EC 1.1.1.14). Catalysed by L-iditol 2-dehydrogenase: sord (118111201).
9) D-Xylulose <=> D-Xylulose 5-phosphate. ATP + D-Xylulose <=> ADP + D-Xylulose 5-phosphate (R01639, EC 2.7.1.17). Catalysed by xylulokinase: xylb (118098462).

Further reactions:
  D-Glucose 1-phosphate => UDP-glucose. UTP + D-Glucose 1-phosphate <=> Diphosphate + UDP-glucose (R00289, EC 2.7.7.9). Catalysed by UTP--glucose-1-phosphate uridylyltransferase: 118098873, ugp2b (118118936).
  D-Glucuronate <=> D-Glucuronate 1-phosphate. ATP + D-Glucuronate <=> ADP + D-Glucuronate 1-phosphate (R01476, EC 2.7.1.43). Catalysed by glucuronokinase: 118106563.
  Xylitol <=> D-Xylose. Xylitol + NADP+ <=> D-Xylose + NADPH + H+ (R01431, EC 1.1.1.21). Catalysed by aldehyde reductase: 118101482.
  D-Xylose => D-Xylonolactone. D-Xylose + NADP+ <=> D-Xylonolactone + NADPH + H+ (R01430, EC 1.1.1.179). Catalysed by dihydrodiol dehydrogenase / D-xylose 1-dehydrogenase (NADP): dhdh.2 (118105178), dhdh.1 (118110304).
  D-Xylose <=> D-Xylulose (R01432, EC 5.3.1.5). Catalysed by xylose isomerase: 118114371.
  D-Ribulose 5-phosphate <=> D-Xylulose 5-phosphate (R01529, EC 5.1.3.1). Catalysed by ribulose-phosphate 3-epimerase: rpe (118119979).
  D-Ribulose <=> D-Ribulose 5-phosphate. ATP + D-Ribulose <=> ADP + D-Ribulose 5-phosphate (R01526, EC 2.7.1.47). Catalysed by D-ribulokinase: fggy (118117517).
  L-Arabitol <=> L-Arabinose. L-Arabitol + NAD+ <=> L-Arabinose + NADH + H+ (R01758, EC 1.1.1.21). Catalysed by aldehyde reductase: 118101482.
  L-Arabitol <=> L-Arabinose. L-Arabitol + NADP+ <=> L-Arabinose + NADPH + H+ (R01759, EC 1.1.1.21). Catalysed by aldehyde reductase: 118101482.
  D-Ribitol 5-phosphate <=> CDP-ribitol. CTP + D-Ribitol 5-phosphate <=> Diphosphate + CDP-ribitol (R02921, EC 2.7.7.40). Catalysed by D-ribitol-5-phosphate cytidylyltransferase: crppa (118114268).

Modules complete in this genome:
  Glucuronate pathway (uronate pathway) (M00014)
